One subsystem of EMBL GEMs Pontibacter korlensis X14 1T, a genome-scale metabolic model of Pontibacter korlensis X14 1T: 5 reactions and 3 genes.
The model file names no subsystems; reactions are grouped by the subsystem or pathway that their identifiers have in BiGG, VMH, KEGG or MetaCyc, so a group may be only a fragment of its pathway.

1. Nicotinamide ribonucleotide phosphohydrolase, EC 3.1.3.5
   H2O + NMN => Phosphate + N Ribosylnicotinamide C11H15N2O5  (cytosol)
   Genes: WP_046308584.1 or WP_046310454.1

2. Purine nucleoside phosphorylase, EC 2.4.2.1
   Phosphate + N Ribosylnicotinamide C11H15N2O5 <=> H+ + Nicotinamide + Alpha-D-Ribose 1-phosphate  (cytosol)
   Genes: WP_046311168.1

3. Nucleotide phosphatase, EC 2.4.2.1
   H+ + Nicotinate + Alpha-D-Ribose 1-phosphate => Phosphate + Nicotinate D-ribonucleoside  (cytosol)
   Genes: WP_046311168.1

4. Nicotinate D-ribonucleotide synthase (ATP), EC 2.7.1.173
   ATP + Nicotinate D-ribonucleoside => ADP + H+ + Nicotinate D-ribonucleotide  (cytosol)
   Genes: WP_046310454.1

5. 5'-nucleotidase, EC 3.1.3.5
   H2O + Nicotinate D-ribonucleotide => Phosphate + Nicotinate D-ribonucleoside  (cytosol)
   Genes: WP_046308584.1 or WP_046310454.1

Subsystem: NAD Metabolism